A KEGG organism pathway
Organism: Marinitoga aeolica (Prokaryotes > Bacteria > Thermotogota > Marinitoga)
Derived from the reference map by orthology, which does not show that the pathway is active here.
Only part of this genome's gene assignments is listed here.

Reaction sequence 1 (genes listed for only part of it)
1. D-Glucose 1-phosphate => dTDP-glucose. Reaction R02328.
2. dTDP-glucose => dTDP-4-oxo-6-deoxy-D-glucose. dTDP-glucose <=> dTDP-4-oxo-6-deoxy-D-glucose + H2O (R06513, EC 4.2.1.46). Catalysed by dTDP-glucose 4,6-dehydratase: rfbB (JRV97_03970), rfbB (JRV97_05790).
3. dTDP-4-oxo-6-deoxy-D-glucose <=> dTDP-4-dehydro-beta-L-rhamnose (R06514, EC 5.1.3.13). Catalysed by dTDP-4-dehydrorhamnose 3,5-epimerase: rfbC (JRV97_05780).
4. dTDP-4-dehydro-beta-L-rhamnose => dTDP-L-rhamnose. dTDP-L-rhamnose + NADP+ <=> dTDP-4-dehydro-beta-L-rhamnose + NADPH + H+ (R02777, EC 1.1.1.133). Catalysed by dTDP-4-dehydrorhamnose reductase: rfbD (JRV97_05785).

This pathway is Polyketide sugar unit biosynthesis - Marinitoga aeolica.
KEGG pathway maeo00523
Class: Metabolism > Metabolism of terpenoids and polyketides

Modules complete in this genome
- dTDP-L-Rha biosynthesis, Glc-1P => dTDP-L-Rha (M00793)
